Pyrroloquinoline quinone biosynthesis in Caenibius tardaugens NBRC 16725

Class: Cofactor biosynthesis. Proteins placed by automatic annotation (unreviewed entries).

Member: pyrroloquinoline-quinone synthase (EC 1.3.3.11). Genes: pqqC (NT2_06_02130, U3A4U8)
  6-(2-amino-2-carboxyethyl)-7,8-dioxo-1,2,3,4,7,8-hexahydroquinoline-2,4-dicarboxylate + 3 O2 = pyrroloquinoline quinone + 2 H2O2 + 2 H2O + H(+) [RHEA:10692]
Member: PqqA peptide cyclase (EC 1.21.98.4). Genes: pqqE (NT2_06_02110, U2Y915)
  [PQQ precursor protein] + S-adenosyl-L-methionine = E-Y cross-linked-[PQQ precursor protein] + 5'-deoxyadenosine + L-methionine + H(+) [RHEA:56836]
Other members. Genes: pqqD (NT2_06_02120, U2YMQ2), pqqB (NT2_06_02140, U2ZWM7)
